One subsystem of Gut microbiome atlas model msp_0240, a genome-scale metabolic model of unclassified Oscillospiraceae (metagenomic species pangenome msp_0240): 6 reactions.
The model file names no subsystems; reactions are grouped by the subsystem or pathway that their identifiers have in BiGG, VMH, KEGG or MetaCyc, so a group may be only a fragment of its pathway.

- 2-Oxoglutarate + L-Tyrosine <-> L-Glutamate + p-hydroxyphenylpyruvate in the cytosol. L-Tyrosine:2-oxoglutarate aminotransferase (EC 2.6.1.1, 2.6.1.1, 2.6.1.9, 2.6.1.5, 2.6.1.57, 2.6.1.9), no gene assigned.
- O2 + p-hydroxyphenylpyruvate -> CO2 + Homogentisate in the cytosol. 4-Hydroxyphenylpyruvate:oxygen oxidoreductase (EC 1.13.11.27), no gene assigned.
- S-Adenosyl-L-methionine + 2-Octaprenyl-6-methoxy-1,4-benzoquinone -> S-Adenosyl-homocysteine + H+ + 2-Octaprenyl-3-methyl-6-methoxy-1,4-benzoquinone in the cytosol. rxn03397 (EC 2.1.1.-), no gene assigned.
- S-Adenosyl-L-methionine + Demethylphylloquinone -> S-Adenosyl-homocysteine + H+ + Vitamin K1 in the cytosol. rxn04674 (EC 2.1.1.-), no gene assigned.
- S-Adenosyl-L-methionine + H+ + 2dmmq7 -> S-Adenosyl-homocysteine + mql7 in the cytosol. s-adenosylmethione:2-demethylmenaquinol methyltransferase (EC 2.1.1.-), no gene assigned.
- S-Adenosyl-L-methionine + 2-Methyl-6-phytylquinol -> S-Adenosyl-homocysteine + H+ + 2,3-Dimethyl-5-phytylquinol in the cytosol. rxn07332 (EC 2.1.1.-, 2.1.1.295), no gene assigned.

Subsystem: Ubiquinone and other terpenoid-quinone biosynthesis